Sulfur relay system - Paraburkholderia graminis
KEGG pathway pgp04122
Organism: Paraburkholderia graminis (Prokaryotes > Bacteria > Betaproteobacteria > Paraburkholderia)
Derived from the reference map by orthology, which does not show that the pathway is active here.
Class: Genetic Information Processing > Folding, sorting and degradation

Ubiquitin and ubiquitin-like proteins (Ubls) are signalling messengers that control many cellular functions, such as cell proliferation, apoptosis, and DNA repair. It is suggested that Ub-protein modification evolved from prokaryotic sulfurtransfer systems. Molybdenum cofactor (Moco) and thiamin are sulfur-containing cofactors whose biosynthesis includes a key sulfur transfer step that uses unique sulfur carrier proteins, MoaD and ThiS. Ubiquitin, MoaD, and ThiS are all structurally related proteins whose C-termini are activated through adenylation by homologous E1-like enzymes. s2T biosynthesis may share similar chemistry with Moco and thiamin synthesis. In Saccharomyces cerevisiae, Urm1 and Uba4 function as part of a ubl protein conjugation system, though they have sequence homology to bacterial sulfur-transfer enzymes and the ability to function in sulfur transfer.

## Interactions and regulation (reference wiring, genes placed by orthology)
  Key: -> activation, -| inhibition, => induced expression, =| repressed expression, --- binding, -+- dissociation, ..> indirect effect, -/- lost interaction, ... state change.
  CUJ91_11630 [iscS] -> CUJ91_31020 [TST]
  CUJ91_11630 [iscS] -> CUJ91_12455 [tusA]
  moaD --- CUJ91_01645 [moeB]
  moaD -> CUJ91_08020 [MOCS2B]
  CUJ91_11630 [iscS] -> CUJ91_01645 [moeB]

## Genes
  CUJ91_11630: IscS subfamily cysteine desulfurase [K04487; EC 2.8.1.7]
  CUJ91_31020: sulfurtransferase [K01011; EC 2.8.1.1, 2.8.1.2]
  CUJ91_12455: sulfurtransferase TusA family protein [K04085; EC 2.8.1.-]
  CUJ91_02390: tRNA 2-thiouridine(34) synthase MnmA [K00566; EC 2.8.1.13]
  CUJ91_08020: molybdenum cofactor biosynthesis protein MoaE [K03635; EC 2.8.1.12]
  moaA (CUJ91_13065): GTP 3',8-cyclase MoaA [K03639; EC 4.1.99.22]
  moaD (CUJ91_08015): molybdopterin converting factor subunit 1 [K03636]
  CUJ91_01645: molybdopterin biosynthesis protein MoeB [K21029; EC 2.7.7.80]
  moaC (CUJ91_14840): cyclic pyranopterin monophosphate synthase MoaC [K03637; EC 4.6.1.17]
  CUJ91_13250: molybdopterin adenylyltransferase [K03831; EC 2.7.7.75]
  thiS (CUJ91_16255): sulfur carrier protein ThiS [K03154]
